Protein translocation > peroxisome > importomer translocation system > cargo-receptor docking complex
Quercus lobata, MapMan bin assignment (PLAZA 5.0)

Identifier: 23.4.1.2
Parent bin: Protein translocation > peroxisome > importomer translocation system
Child terms with annotated genes: Protein translocation > peroxisome > importomer translocation system > cargo-receptor docking complex > component Pex13 (1); Protein translocation > peroxisome > importomer translocation system > cargo-receptor docking complex > component Pex14 (1)

Protein translocation > peroxisome > importomer translocation system > cargo-receptor docking complex > component Pex13 (1):
- PEX13 (peroxin 13)

Protein translocation > peroxisome > importomer translocation system > cargo-receptor docking complex > component Pex14 (1):
- PEX14 (peroxin 14)
